# LOC103873145 targets (part 2 of 2)

Organism: Brassica rapa
Source: PlantRegMap

Genes with the motif in their promoter, continued:
LOC103852564, LOC103852573, LOC103852587, LOC103852595, LOC103852633, LOC103852665, LOC103852680, LOC103852713, LOC103852716, LOC103852722, LOC103852723, LOC103852734, LOC103852736, LOC103852773, LOC103852785, LOC103852795, LOC103852799, LOC103852821, LOC103852848, LOC103852877, LOC103852878, LOC103852892, LOC103852913, LOC103852944, LOC103852953,
LOC103852977, LOC103852984, LOC103853005, LOC103853012, LOC103853018, LOC103853024, LOC103853033, LOC103853041, LOC103853066, LOC103853067, LOC103853163, LOC103853184, LOC103853309, LOC103853319, LOC103853330, LOC103853379, LOC103853395, LOC103853409, LOC103853411, LOC103853446, LOC103853463, LOC103853475, LOC103853479, LOC103853543, LOC103853546,
LOC103853550, LOC103853557, LOC103853567, LOC103853568, LOC103853574, LOC103853580, LOC103853588, LOC103853627, LOC103853644, LOC103853648, LOC103853655, LOC103853698, LOC103853710, LOC103853721, LOC103853745, LOC103853750, LOC103853820, LOC103853881, LOC103853886, LOC103853931, LOC103853945, LOC103853998, LOC103854000, LOC103854016, LOC103854020,
LOC103854022, LOC103854055, LOC103854066, LOC103854088, LOC103854089, LOC103854111, LOC103854116, LOC103854148, LOC103854173, LOC103854174, LOC103854190, LOC103854197, LOC103854205, LOC103854269, LOC103854273, LOC103854283, LOC103854287, LOC103854302, LOC103854303, LOC103854312, LOC103854324, LOC103854325, LOC103854375, LOC103854376, LOC103854427,
LOC103854436, LOC103854441, LOC103854498, LOC103854518, LOC103854521, LOC103854534, LOC103854539, LOC103854560, LOC103854564, LOC103854574, LOC103854578, LOC103854598, LOC103854619, LOC103854626, LOC103854635, LOC103854652, LOC103854653, LOC103854680, LOC103854683, LOC103854690, LOC103854701, LOC103854720, LOC103854736, LOC103854758, LOC103854767,
LOC103854775, LOC103854788, LOC103854816, LOC103854845, LOC103854856, LOC103854872, LOC103854887, LOC103854904, LOC103854928, LOC103854945, LOC103854978, LOC103855013, LOC103855061, LOC103855062, LOC103855063, LOC103855068, LOC103855072, LOC103855092, LOC103855102, LOC103855114, LOC103855117, LOC103855129, LOC103855133, LOC103855157, LOC103855159,
LOC103855164, LOC103855182, LOC103855207, LOC103855224, LOC103855232, LOC103855248, LOC103855258, LOC103855277, LOC103855280, LOC103855285, LOC103855305, LOC103855322, LOC103855346, LOC103855398, LOC103855400, LOC103855415, LOC103855434, LOC103855436, LOC103855440, LOC103855501, LOC103855504, LOC103855522, LOC103855531, LOC103855557, LOC103855560,
LOC103855577, LOC103855631, LOC103855632, LOC103855639, LOC103855662, LOC103855691, LOC103855699, LOC103855708, LOC103855717, LOC103855729, LOC103855738, LOC103855750, LOC103855752, LOC103855756, LOC103855764, LOC103855790, LOC103855804, LOC103855829, LOC103855881, LOC103855883, LOC103855891, LOC103855941, LOC103855954, LOC103855960, LOC103855961,
LOC103855962, LOC103855967, LOC103855970, LOC103855972, LOC103855987, LOC103855996, LOC103856034, LOC103856101, LOC103856109, LOC103856119, LOC103856137, LOC103856149, LOC103856156, LOC103856164, LOC103856168, LOC103856186, LOC103856192, LOC103856199, LOC103856204, LOC103856205, LOC103856207, LOC103856258, LOC103856261, LOC103856273, LOC103856276,
LOC103856283, LOC103856285, LOC103856294, LOC103856305, LOC103856307, LOC103856317, LOC103856329, LOC103856330, LOC103856337, LOC103856355, LOC103856371, LOC103856377, LOC103856388, LOC103856399, LOC103856429, LOC103856464, LOC103856474, LOC103856496, LOC103856501, LOC103856521, LOC103856542, LOC103856550, LOC103856554, LOC103856582, LOC103856595,
LOC103856597, LOC103856643, LOC103856649, LOC103856661, LOC103856666, LOC103856668, LOC103856698, LOC103856699, LOC103856712, LOC103856736, LOC103856737, LOC103856745, LOC103856751, LOC103856771, LOC103856782, LOC103856793, LOC103856807, LOC103856809, LOC103856829, LOC103856830, LOC103856862, LOC103856865, LOC103856886, LOC103856917, LOC103856955,
LOC103856967, LOC103856968, LOC103856973, LOC103856977, LOC103856982, LOC103856989, LOC103857041, LOC103857053, LOC103857055, LOC103857066, LOC103857081, LOC103857102, LOC103857123, LOC103857133, LOC103857156, LOC103857171, LOC103857172, LOC103857207, LOC103857216, LOC103857237, LOC103857259, LOC103857290, LOC103857300, LOC103857331, LOC103857334,
LOC103857356, LOC103857377, LOC103857423, LOC103857433, LOC103857474, LOC103857480, LOC103857518, LOC103857535, LOC103857552, LOC103857568, LOC103857590, LOC103857601, LOC103857607, LOC103857610, LOC103857657, LOC103857688, LOC103857698, LOC103857757, LOC103857804, LOC103857812, LOC103857835, LOC103857838, LOC103857845, LOC103857846, LOC103857931,
LOC103857975, LOC103857982, LOC103857987, LOC103858004, LOC103858006, LOC103858010, LOC103858047, LOC103858068, LOC103858069, LOC103858084, LOC103858106, LOC103858139, LOC103858160, LOC103858188, LOC103858203, LOC103858205, LOC103858206, LOC103858227, LOC103858256, LOC103858274, LOC103858300, LOC103858305, LOC103858306, LOC103858307, LOC103858319,
LOC103858330, LOC103858347, LOC103858356, LOC103858369, LOC103858372, LOC103858407, LOC103858412, LOC103858418, LOC103858496, LOC103858507, LOC103858509, LOC103858558, LOC103858576, LOC103858604, LOC103858682, LOC103858697, LOC103858712, LOC103858717, LOC103858733, LOC103858750, LOC103858754, LOC103858759, LOC103858805, LOC103858818, LOC103858834,
LOC103858837, LOC103858838, LOC103858843, LOC103858859, LOC103858874, LOC103858881, LOC103858884, LOC103858893, LOC103858904, LOC103858925, LOC103858938, LOC103858940, LOC103858969, LOC103858977, LOC103858978, LOC103858981, LOC103858982, LOC103858984, LOC103858988, LOC103858990, LOC103858991, LOC103858992, LOC103859000, LOC103859006, LOC103859010,
LOC103859011, LOC103859020, LOC103859038, LOC103859050, LOC103859052, LOC103859091, LOC103859103, LOC103859107, LOC103859132, LOC103859150, LOC103859156, LOC103859158, LOC103859191, LOC103859192, LOC103859220, LOC103859222, LOC103859230, LOC103859233, LOC103859244, LOC103859254, LOC103859256, LOC103859264, LOC103859265, LOC103859268, LOC103859289,
LOC103859298, LOC103859300, LOC103859303, LOC103859335, LOC103859374, LOC103859379, LOC103859409, LOC103859431, LOC103859449, LOC103859462, LOC103859472, LOC103859488, LOC103859497, LOC103859499, LOC103859535, LOC103859571, LOC103859578, LOC103859585, LOC103859592, LOC103859598, LOC103859600, LOC103859643, LOC103859652, LOC103859671, LOC103859676,
LOC103859677, LOC103859690, LOC103859721, LOC103859724, LOC103859725, LOC103859749, LOC103859764, LOC103859769, LOC103859773, LOC103859775, LOC103859802, LOC103859810, LOC103859813, LOC103859880, LOC103859886, LOC103859887, LOC103859889, LOC103859902, LOC103859933, LOC103859948, LOC103859951, LOC103859960, LOC103859963, LOC103859968, LOC103859979,
LOC103860005, LOC103860021, LOC103860028, LOC103860095, LOC103860100, LOC103860131, LOC103860137, LOC103860146, LOC103860149, LOC103860162, LOC103860163, LOC103860173, LOC103860180, LOC103860189, LOC103860201, LOC103860207, LOC103860285, LOC103860288, LOC103860302, LOC103860337, LOC103860361, LOC103860383, LOC103860406, LOC103860424, LOC103860429,
LOC103860435, LOC103860505, LOC103860539, LOC103860542, LOC103860560, LOC103860561, LOC103860563, LOC103860576, LOC103860595, LOC103860625, LOC103860630, LOC103860634, LOC103860653, LOC103860664, LOC103860668, LOC103860669, LOC103860690, LOC103860738, LOC103860783, LOC103860833, LOC103860852, LOC103860866, LOC103860877, LOC103860886, LOC103860894,
LOC103860902, LOC103860938, LOC103860941, LOC103860957, LOC103860962, LOC103860971, LOC103860975, LOC103860985, LOC103860987, LOC103860993, LOC103861027, LOC103861031, LOC103861032, LOC103861035, LOC103861074, LOC103861082, LOC103861139, LOC103861151, LOC103861152, LOC103861160, LOC103861172, LOC103861176, LOC103861182, LOC103861219, LOC103861221,
LOC103861223, LOC103861250, LOC103861284, LOC103861306, LOC103861307, LOC103861314, LOC103861327, LOC103861329, LOC103861341, LOC103861352, LOC103861358, LOC103861370, LOC103861377, LOC103861381, LOC103861386, LOC103861390, LOC103861393, LOC103861394, LOC103861414, LOC103861415, LOC103861460, LOC103861472, LOC103861483, LOC103861503, LOC103861508,
LOC103861529, LOC103861558, LOC103861585, LOC103861645, LOC103861662, LOC103861694, LOC103861699, LOC103861704, LOC103861743, LOC103861750, LOC103861757, LOC103861759, LOC103861762, LOC103861763, LOC103861772, LOC103861773, LOC103861793, LOC103861799, LOC103861802, LOC103861811, LOC103861847, LOC103861854, LOC103861855, LOC103861877, LOC103861931,
LOC103861936, LOC103861941, LOC103861951, LOC103861955, LOC103861970, LOC103861971, LOC103861984, LOC103862030, LOC103862037, LOC103862039, LOC103862041, LOC103862053, LOC103862062, LOC103862083, LOC103862100, LOC103862117, LOC103862134, LOC103862179, LOC103862192, LOC103862202, LOC103862228, LOC103862234, LOC103862281, LOC103862288, LOC103862311,
LOC103862329, LOC103862344, LOC103862356, LOC103862364, LOC103862369, LOC103862372, LOC103862400, LOC103862401, LOC103862413, LOC103862416, LOC103862417, LOC103862425, LOC103862428, LOC103862449, LOC103862455, LOC103862467, LOC103862484, LOC103862486, LOC103862490, LOC103862519, LOC103862521, LOC103862529, LOC103862548, LOC103862572, LOC103862589,
LOC103862607, LOC103862620, LOC103862623, LOC103862626, LOC103862636, LOC103862647, LOC103862684, LOC103862696, LOC103862701, LOC103862710, LOC103862714, LOC103862717, LOC103862723, LOC103862745, LOC103862785, LOC103862850, LOC103862853, LOC103862854, LOC103862855, LOC103862887, LOC103862892, LOC103862951, LOC103862953, LOC103862959, LOC103862962,
LOC103862969, LOC103862982, LOC103862985, LOC103863002, LOC103863003, LOC103863005, LOC103863037, LOC103863046, LOC103863066, LOC103863086, LOC103863087, LOC103863122, LOC103863191, LOC103863203, LOC103863232, LOC103863242, LOC103863261, LOC103863323, LOC103863327, LOC103863343, LOC103863350, LOC103863353, LOC103863377, LOC103863406, LOC103863437,
LOC103863446, LOC103863460, LOC103863464, LOC103863468, LOC103863470, LOC103863507, LOC103863508, LOC103863528, LOC103863584, LOC103863601, LOC103863650, LOC103863658, LOC103863688, LOC103863693, LOC103863694, LOC103863740, LOC103863761, LOC103863794, LOC103863804, LOC103863817, LOC103863832, LOC103863848, LOC103863871, LOC103863888, LOC103863892,
LOC103863893, LOC103863909, LOC103863938, LOC103863950, LOC103863953, LOC103863972, LOC103863979, LOC103863984, LOC103863988, LOC103863990, LOC103864025, LOC103864044, LOC103864057, LOC103864124, LOC103864132, LOC103864169, LOC103864180, LOC103864188, LOC103864231, LOC103864234, LOC103864238, LOC103864272, LOC103864286, LOC103864324, LOC103864332,
LOC103864351, LOC103864352, LOC103864357, LOC103864376, LOC103864377, LOC103864381, LOC103864418, LOC103864440, LOC103864451, LOC103864464, LOC103864490, LOC103864503, LOC103864506, LOC103864515, LOC103864566, LOC103864591, LOC103864600, LOC103864609, LOC103864621, LOC103864657, LOC103864670, LOC103864671, LOC103864673, LOC103864674, LOC103864682,
LOC103864687, LOC103864729, LOC103864741, LOC103864786, LOC103864838, LOC103864906, LOC103864917, LOC103864922, LOC103864944, LOC103864948, LOC103864965, LOC103864972, LOC103864980, LOC103864983, LOC103865003, LOC103865026, LOC103865041, LOC103865046, LOC103865064, LOC103865098, LOC103865101, LOC103865103, LOC103865108, LOC103865182, LOC103865205,
LOC103865265, LOC103865268, LOC103865271, LOC103865294, LOC103865307, LOC103865308, LOC103865309, LOC103865324, LOC103865331, LOC103865376, LOC103865387, LOC103865429, LOC103865467, LOC103865495, LOC103865507, LOC103865551, LOC103865558, LOC103865566, LOC103865570, LOC103865606, LOC103865617, LOC103865619, LOC103865632, LOC103865656, LOC103865688,
LOC103865751, LOC103865762, LOC103865763, LOC103865768, LOC103865775, LOC103865793, LOC103865797, LOC103865799, LOC103865801, LOC103865814, LOC103865819, LOC103865836, LOC103865858, LOC103865865, LOC103865890, LOC103865893, LOC103865905, LOC103865917, LOC103865923, LOC103865928, LOC103865954, LOC103865978, LOC103866002, LOC103866032, LOC103866034,
LOC103866035, LOC103866036, LOC103866039, LOC103866044, LOC103866063, LOC103866066, LOC103866068, LOC103866072, LOC103866102, LOC103866103, LOC103866106, LOC103866126, LOC103866129, LOC103866142, LOC103866161, LOC103866180, LOC103866189, LOC103866219, LOC103866230, LOC103866231, LOC103866256, LOC103866283, LOC103866290, LOC103866294, LOC103866304,
LOC103866313, LOC103866329, LOC103866330, LOC103866335, LOC103866369, LOC103866373, LOC103866396, LOC103866415, LOC103866418, LOC103866424, LOC103866426, LOC103866484, LOC103866490, LOC103866511, LOC103866539, LOC103866540, LOC103866564, LOC103866584, LOC103866585, LOC103866590, LOC103866595, LOC103866612, LOC103866645, LOC103866651, LOC103866655,
LOC103866661, LOC103866670, LOC103866705, LOC103866712, LOC103866736, LOC103866742, LOC103866743, LOC103866759, LOC103866761, LOC103866778, LOC103866783, LOC103866796, LOC103866810, LOC103866818, LOC103866829, LOC103866873, LOC103866917, LOC103866933, LOC103866942, LOC103866955, LOC103866958, LOC103866976, LOC103866977, LOC103867009, LOC103867016,
LOC103867036, LOC103867060, LOC103867064, LOC103867095, LOC103867102, LOC103867120, LOC103867168, LOC103867218, LOC103867224, LOC103867231, LOC103867232, LOC103867237, LOC103867299, LOC103867333, LOC103867347, LOC103867353, LOC103867434, LOC103867497, LOC103867501, LOC103867519, LOC103867536, LOC103867559, LOC103867561, LOC103867586, LOC103867592,
LOC103867593, LOC103867603, LOC103867620, LOC103867633, LOC103867644, LOC103867670, LOC103867702, LOC103867705, LOC103867722, LOC103867726, LOC103867751, LOC103867754, LOC103867759, LOC103867762, LOC103867788, LOC103867791, LOC103867802, LOC103867805, LOC103867826, LOC103867854, LOC103867856, LOC103867861, LOC103867915, LOC103867943, LOC103867976,
LOC103867988, LOC103868001, LOC103868036, LOC103868061, LOC103868072, LOC103868095, LOC103868116, LOC103868137, LOC103868141, LOC103868150, LOC103868182, LOC103868203, LOC103868221, LOC103868247, LOC103868248, LOC103868261, LOC103868265, LOC103868277, LOC103868278, LOC103868289, LOC103868299, LOC103868334, LOC103868340, LOC103868379, LOC103868408,
LOC103868439, LOC103868456, LOC103868457, LOC103868486, LOC103868569, LOC103868584, LOC103868585, LOC103868625, LOC103868633, LOC103868669, LOC103868673, LOC103868677, LOC103868697, LOC103868740, LOC103868791, LOC103868803, LOC103868815, LOC103868857, LOC103868867, LOC103868882, LOC103868913, LOC103868914, LOC103868994, LOC103869012, LOC103869027,
LOC103869041, LOC103869079, LOC103869111, LOC103869146, LOC103869163, LOC103869181, LOC103869202, LOC103869205, LOC103869209, LOC103869219, LOC103869249, LOC103869276, LOC103869311, LOC103869342, LOC103869346, LOC103869351, LOC103869372, LOC103869393, LOC103869422, LOC103869434, LOC103869480, LOC103869506, LOC103869528, LOC103869558, LOC103869583,
LOC103869598, LOC103869645, LOC103869647, LOC103869673, LOC103869684, LOC103869687, LOC103869694, LOC103869712, LOC103869729, LOC103869742, LOC103869748, LOC103869759, LOC103869789, LOC103869800, LOC103869807, LOC103869851, LOC103869886, LOC103869888, LOC103869897, LOC103869898, LOC103869899, LOC103869917, LOC103869922, LOC103869926, LOC103869936,
LOC103869941, LOC103869968, LOC103869990, LOC103869993, LOC103869997, LOC103870029, LOC103870032, LOC103870052, LOC103870073, LOC103870124, LOC103870157, LOC103870176, LOC103870180, LOC103870235, LOC103870246, LOC103870261, LOC103870262, LOC103870282, LOC103870300, LOC103870304, LOC103870308, LOC103870332, LOC103870339, LOC103870356, LOC103870380,
LOC103870385, LOC103870399, LOC103870446, LOC103870512, LOC103870563, LOC103870566, LOC103870586, LOC103870611, LOC103870612, LOC103870660, LOC103870663, LOC103870664, LOC103870667, LOC103870671, LOC103870678, LOC103870694, LOC103870756, LOC103870760, LOC103870762, LOC103870768, LOC103870779, LOC103870788, LOC103870828, LOC103870830, LOC103870848,
LOC103870862, LOC103870866, LOC103870869, LOC103870876, LOC103870896, LOC103870917, LOC103870931, LOC103870935, LOC103870945, LOC103870956, LOC103870991, LOC103871021, LOC103871022, LOC103871094, LOC103871095, LOC103871118, LOC103871133, LOC103871140, LOC103871152, LOC103871190, LOC103871193, LOC103871200, LOC103871204, LOC103871240, LOC103871246,
LOC103871263, LOC103871294, LOC103871310, LOC103871349, LOC103871352, LOC103871416, LOC103871418, LOC103871478, LOC103871480, LOC103871486, LOC103871514, LOC103871525, LOC103871531, LOC103871545, LOC103871561, LOC103871575, LOC103871576, LOC103871580, LOC103871587, LOC103871599, LOC103871643, LOC103871644, LOC103871645, LOC103871655, LOC103871666,
LOC103871679, LOC103871705, LOC103871718, LOC103871725, LOC103871744, LOC103871749, LOC103871750, LOC103871758, LOC103871761, LOC103871768, LOC103871770, LOC103871774, LOC103871782, LOC103871813, LOC103871816, LOC103871877, LOC103871881, LOC103871893, LOC103871913, LOC103871959, LOC103871973, LOC103871985, LOC103871989, LOC103872000, LOC103872046,
LOC103872113, LOC103872134, LOC103872146, LOC103872148, LOC103872157, LOC103872173, LOC103872216, LOC103872252, LOC103872256, LOC103872274, LOC103872278, LOC103872285, LOC103872298, LOC103872309, LOC103872321, LOC103872322, LOC103872324, LOC103872378, LOC103872381, LOC103872386, LOC103872389, LOC103872408, LOC103872417, LOC103872460, LOC103872470,
LOC103872472, LOC103872487, LOC103872508, LOC103872511, LOC103872515, LOC103872521, LOC103872540, LOC103872541, LOC103872559, LOC103872561, LOC103872568, LOC103872591, LOC103872606, LOC103872607, LOC103872614, LOC103872615, LOC103872617, LOC103872620, LOC103872646, LOC103872702, LOC103872703, LOC103872706, LOC103872709, LOC103872716, LOC103872729,
LOC103872739, LOC103872742, LOC103872747, LOC103872756, LOC103872761, LOC103872774, LOC103872856, LOC103872862, LOC103872864, LOC103872871, LOC103872872, LOC103872880, LOC103872896, LOC103872916, LOC103872981, LOC103872987, LOC103873014, LOC103873018, LOC103873025, LOC103873032, LOC103873064, LOC103873068, LOC103873101, LOC103873109, LOC103873121,
LOC103873145, LOC103873148, LOC103873175, LOC103873190, LOC103873225, LOC103873226, LOC103873237, LOC103873258, LOC103873335, LOC103873346, LOC103873361, LOC103873367, LOC103873368, LOC103873379, LOC103873380, LOC103873420, LOC103873437, LOC103873464, LOC103873468, LOC103873480, LOC103873492, LOC103873524, LOC103873532, LOC103873553, LOC103873619,
LOC103873661, LOC103873679, LOC103873694, LOC103873726, LOC103873727, LOC103873728, LOC103873749, LOC103873766, LOC103873776, LOC103873795, LOC103873805, LOC103873854, LOC103873862, LOC103873863, LOC103873872, LOC103873902, LOC103873919, LOC103873936, LOC103873941, LOC103873951, LOC103874001, LOC103874049, LOC103874078, LOC103874085, LOC103874086,
LOC103874111, LOC103874126, LOC103874184, LOC103874186, LOC103874198, LOC103874365, LOC103874446, LOC103874468, LOC103874496, LOC103874517, LOC103874524, LOC103874552, LOC103874556, LOC103874587, LOC103874612, LOC103874614, LOC103874615, LOC103874623, LOC103874627, LOC103874647, LOC103874648, LOC103874651, LOC103874681, LOC103874683, LOC103874691,
LOC103874694, LOC103874699, LOC103874740, LOC103874754, LOC103874757, LOC103874783, LOC103874802, LOC103874813, LOC103874819, LOC103874824, LOC103874878, LOC103874915, LOC103874955, LOC103874967, LOC103874969, LOC103874990, LOC103874995, LOC103874996, LOC103875034, LOC103875055, LOC103875056, LOC103875060, LOC103875063, LOC103875069, LOC103875096,
LOC103875104, LOC103875114, LOC103875132, LOC103875138, LOC103875153, LOC103875165, LOC103875178, LOC103875179, LOC103875200, LOC103875241, LOC103875244, LOC103875274, LOC103875278, LOC103875279, LOC103875280, LOC103875287, LOC103875309, LOC103875311, LOC103875314, LOC103875315, LOC103875316, LOC103875324, LOC103875382, LOC103875388, LOC103875396,
LOC103875436, LOC103875448, MIR1140, MIR160A, MIR5654A, MIR5720, TRNAA-AGC, TRNAA-CGC, TRNAA-UGC, TRNAC-GCA, TRNAD-GUC, TRNAE-CUC, TRNAE-UUC, TRNAF-GAA, TRNAG-GCC, TRNAG-UCC, TRNAH-GUG, TRNAI-AAU, TRNAK-CUU, TRNAK-UUU, TRNAL-AAG, TRNAL-CAG, TRNAM-CAU, TRNAP-AGG, TRNAP-UGG,
TRNAQ-CUG, TRNAR-ACG, TRNAR-CCG, TRNAR-CCU, TRNAS-AGA, TRNAS-GCU, TRNAS-UGA, TRNASTOP-UCA, TRNAT-AGU, TRNAT-CGU, TRNAV-CAC, TRNAY-GUA
